Pathway: beta-Lactam resistance - Paenilisteria weihenstephanensis
KEGG pathway lwi01501
Organism: Paenilisteria weihenstephanensis (Prokaryotes > Bacteria > Bacilli > Paenilisteria)
Genes are placed on KEGG's reference pathway by orthology. The organism may not use every step.
Class: Human Diseases > Drug resistance: antimicrobial

The beta-lactam antibiotics are the most widely used group of antibiotics, which exert their effect by interfering with the structural crosslinking of peptidoglycans in bacterial cell walls. Over the past decades, a rapid increase in the number of beta-lactam-resistant clinical isolates is observed. Bacterial resistance to beta-lactam antibiotics can be achieved by any of the following strategies: producing inactivating enzymes called beta-lactamases, altering the beta-lactam targets of penicillin-binding proteins (PBPs), reducing transport of beta-lactams into the periplasmic space via changes in porins, and using the mechanisms for exclusion of beta-lactams by way of efflux pumps. Resistance may result from intrinsic properties of organisms, through gene mutations, and through plasmid- and transposon-specified genes.

[Interactions and regulation (reference wiring, genes placed by orthology)]
UE46_02010 [blaI]/UE46_15485 [blaI] represses expression of UE46_14290 [penP].
UE46_14290 [penP] inhibits beta-Lactam antibiotics.
beta-Lactam antibiotics inhibits UE46_07045 [mrcA], UE46_13275 [pbp2A] and UE46_00635 [abcA].
beta-Lactam antibiotics indirectly activates UE46_06270 [oppA] group (UE46_06270 [oppA], UE46_13025 [oppA], UE46_13030 [oppA], UE46_01655 [oppA], UE46_13020 [oppB], UE46_13015 [oppC], UE46_13010 [oppD], UE46_13005 [oppF]).

[Genes]
UE46_06270: peptide ABC transporter substrate-binding protein [K15580]
UE46_13025: peptide ABC transporter substrate-binding protein [K15580]
UE46_13030: peptide ABC transporter substrate-binding protein [K15580]
UE46_01655: peptide ABC transporter substrate-binding protein [K15580]
UE46_13020: peptide ABC transporter permease [K15581]
UE46_13015: peptide ABC transporter permease [K15582]
UE46_13010: peptide ABC transporter ATP-binding protein [K15583]
UE46_13005: peptide ABC transporter ATP-binding protein [K10823]
UE46_02010: beta-lactamase repressor [K02171]
UE46_15485: transcriptional regulator [K02171]
UE46_14290: beta-lactamase [K17836; EC 3.5.2.6]
UE46_00635: multidrug ABC transporter permease [K18104; EC 7.6.2.2]
UE46_07045: penicillin-binding protein [K05366; EC 2.4.99.28, 3.4.16.4]
UE46_13275: penicillin-binding protein [K12555; EC 2.4.99.28, 3.4.16.4]
